Vesicle trafficking > exocytic trafficking > Exocyst complex > component EXO84
Quercus lobata, MapMan bin assignment (PLAZA 5.0)

Identifier: 22.5.1.8
Parent bin: Vesicle trafficking > exocytic trafficking > Exocyst complex

Genes assigned to this bin (3):
- LOC115967687 (LOW protein: exocyst complex component-like protein)
- LOC115979625 (Vps51/Vps67 family (components of vesicular transport) protein)
- LOC115989654 (exocyst complex component EXO84B)
